# Morphine addiction - Mus musculus (house mouse)
KEGG pathway mmu05032
Organism: Mus musculus (house mouse) (Eukaryotes > Animals > Mammals > Rodents)
Class: Human Diseases > Substance dependence

Morphine is an alkaloid from the plant extracts of opium poppy. Although morphine is highly effective for the treatment of pain, it is also known to be intensely addictive. We now know that the most important brain-reward circuit involves dopamine (DA) -containing neurons in the ventral tegmental area (VTA) of the midbrain and their target areas in the limbic forebrain, in particular, the nucleus accumbens (NAc) and frontal regions of cerebral cortex. Morphine can cause indirect excitation of VTA dopamine neurons by reducing inhibitory synaptic transmission mediated by GABAergic neurons. The chronic use of morphine is characterized by adaptive changes in neurons and neuronal communication; such adaptations (e.g., 'superactivation' of adenylyl cyclase) must underlie altered behaviour associated with morphine dependence and withdrawal syndrome, as well as drug-induced craving and relapse to drug use.

## Interactions and regulation
- Key: -> activation, -| inhibition, => induced expression, =| repressed expression, --- binding, -+- dissociation, ..> indirect effect, -/- lost interaction, ... state change.
- 4-Aminobutanoate -> Gabra5 group (Gabra5, Gabra1, Gabra2, Gabra3, Gabra4, Gabra6, Gabrb1, Gabrb2, Gabrb3, Gabrd, Gabre, Gabrg1, Gabrg2, Gabrg3, Gabrr1, Gabrr2, Gabrp, Gabrr3, Gabrq); Gabbr2/Gabbr1
- Gabbr2/Gabbr1 -> Gng5c group (Gng5c, Gng14, Gm3785, Gnai1, Gnai2, Gnai3, Gnao1, Gnb1, Gnb2, Gnb3, Gnb4, Gnb5, Gngt1, Gng10, Gng12, Gng2, Gng3, Gng4, Gng5, Gng7, Gng8, Gngt2, Gng13, Gng11)
- Gng5c group -> Kcnj6
- Morphine sulfate (USP)/Morphine hydrochloride hydrate (JP19)/Morphine (BAN) -> Oprm1
- Oprm1 -> Gng5c group
- Gng5c group -> Kcnj3 group (Kcnj3, Kcnj5, Kcnj6, Kcnj9)
- Gng5c group -| Adcy4 group (Adcy4, Adcy3, Adcy6, Adcy7, Adcy8, Adcy9, Adcy2, Adcy5, Adcy1); Cacna1a/Cacna1b
- Adcy4 group -> 3',5'-Cyclic AMP
- 3',5'-Cyclic AMP -> Prkaca/Prkacb
- Grk2 group (Grk2, Grk4, Grk5, Grk6, Grk3) -> Oprm1 (phosphorylation)
- Oprm1 -> Gnas
- Gng5c group -> Adcy4 group
- Prkaca/Prkacb -> Gng5c group (phosphorylation)
- Gnas -> Adcy4 group
- Dopamine -> Drd1
- Drd1 -> Gnas
- Arrb1/Arrb2 --- Oprm1
- Prkca/Prkcb/Prkcg -> Adcy4 group
- Prkca/Prkcb/Prkcg -> Gng5c group (phosphorylation)
- Adenosine -> Adora1

## Genes
- Gng5c (100043318): G protein subunit gamma 5C [K04542]
- Gng14 (100503710): putative guanine nucleotide-binding protein G(I)/G(S)/G(O) subunit gamma-14 [K04347]
- Gm3785 (102633809): guanine nucleotide-binding protein G(I)/G(S)/G(O) subunit gamma-5 [K04542]
- Adcy4 (104110): adenylate cyclase type 4 [K08044; EC 4.6.1.1]
- Adcy3 (104111): adenylate cyclase type 3 isoform 1 [K08043; EC 4.6.1.1]
- Arrb1 (109689): beta-arrestin-1 isoform A [K04439]
- Grk2 (110355): beta-adrenergic receptor kinase 1 isoform 1 [K00910; EC 2.7.11.15]
- Pde4c (110385): cAMP-specific 3',5'-cyclic phosphodiesterase 4C isoform 1 [K13293; EC 3.1.4.53]
- Gabra5 (110886): gamma-aminobutyric acid receptor subunit alpha-5 precursor [K05175]
- Adcy6 (11512): adenylate cyclase type 6 isoform 2 [K08046; EC 4.6.1.1]
- Adcy7 (11513): adenylate cyclase type 7 [K08047; EC 4.6.1.1]
- Adcy8 (11514): adenylate cyclase type 8 isoform 1 [K08048; EC 4.6.1.1]
- Adcy9 (11515): adenylate cyclase type 9 isoform 1 [K08049; EC 4.6.1.1]
- Adora1 (11539): adenosine receptor A1 isoform a [K04265]
- Cacna1a (12286): voltage-dependent P/Q-type calcium channel subunit alpha-1A isoform 1 [K04344]
- Cacna1b (12287): voltage-dependent N-type calcium channel subunit alpha-1B isoform 1 [K04849]
- Drd1 (13488): D(1A) dopamine receptor [K04144]
- Gabra1 (14394): gamma-aminobutyric acid receptor subunit alpha-1 precursor [K05175]
- Gabra2 (14395): gamma-aminobutyric acid receptor subunit alpha-2 precursor [K05175]
- Gabra3 (14396): gamma-aminobutyric acid receptor subunit alpha-3 isoform 1 precursor [K05175]
- Gabra4 (14397): gamma-aminobutyric acid receptor subunit alpha-4 isoform 2 precursor [K05175]
- Gabra6 (14399): gamma-aminobutyric acid receptor subunit alpha-6 isoform 1 precursor [K05175]
- Gabrb1 (14400): gamma-aminobutyric acid receptor subunit beta-1 isoform 1 precursor [K05181]
- Gabrb2 (14401): gamma-aminobutyric acid receptor subunit beta-2 isoform 1 precursor [K05181]
- Gabrb3 (14402): gamma-aminobutyric acid receptor subunit beta-3 isoform a precursor [K05181]
- Gabrd (14403): gamma-aminobutyric acid receptor subunit delta isoform 1 precursor [K05184]
- Gabre (14404): gamma-aminobutyric acid receptor subunit epsilon precursor [K05185]
- Gabrg1 (14405): gamma-aminobutyric acid receptor subunit gamma-1 isoform 1 precursor [K05186]
- Gabrg2 (14406): gamma-aminobutyric acid receptor subunit gamma-2 isoform 1 precursor [K05186]
- Gabrg3 (14407): gamma-aminobutyric acid receptor subunit gamma-3 precursor [K05186]
- Gabrr1 (14408): gamma-aminobutyric acid receptor subunit rho-1 precursor [K05190]
- Gabrr2 (14409): gamma-aminobutyric acid receptor subunit rho-2 isoform 2 [K05190]
- Gnai1 (14677): guanine nucleotide-binding protein G(i) subunit alpha-1 [K04630]
- Gnai2 (14678): guanine nucleotide-binding protein G(i) subunit alpha-2 [K04630]
- Gnai3 (14679): guanine nucleotide-binding protein G(i) subunit alpha-3 [K04630]
- Gnao1 (14681): guanine nucleotide-binding protein G(o) subunit alpha isoform B [K04534]
- Gnas (14683): protein GNAS isoform XLas [K04632]
- Gnb1 (14688): guanine nucleotide-binding protein G(I)/G(S)/G(T) subunit beta-1 [K04536]
- Gnb2 (14693): guanine nucleotide-binding protein G(I)/G(S)/G(T) subunit beta-2 [K04537]
- Gnb3 (14695): guanine nucleotide-binding protein G(I)/G(S)/G(T) subunit beta-3 [K07825]
- Gnb4 (14696): guanine nucleotide-binding protein subunit beta-4 isoform 1 [K04538]
- Gnb5 (14697): guanine nucleotide-binding protein subunit beta-5 isoform 1 [K04539]
- Gngt1 (14699): guanine nucleotide-binding protein G(T) subunit gamma-T1 [K04548]
- Gng10 (14700): guanine nucleotide-binding protein G(I)/G(S)/G(O) subunit gamma-10 [K04545]
- Gng12 (14701): guanine nucleotide-binding protein G(I)/G(S)/G(O) subunit gamma-12 [K04347]
- Gng2 (14702): guanine nucleotide-binding protein G(I)/G(S)/G(O) subunit gamma-2 [K07826]
- Gng3 (14704): guanine nucleotide-binding protein G(I)/G(S)/G(O) subunit gamma-3 [K04540]
- Gng4 (14706): guanine nucleotide-binding protein G(I)/G(S)/G(O) subunit gamma-4 precursor [K04541]
- Gng5 (14707): guanine nucleotide-binding protein G(I)/G(S)/G(O) subunit gamma-5 [K04542]
- Gng7 (14708): guanine nucleotide-binding protein G(I)/G(S)/G(O) subunit gamma-7 [K04543]
- Gng8 (14709): guanine nucleotide-binding protein G(I)/G(S)/G(O) subunit gamma-8 [K04544]
- Gngt2 (14710): guanine nucleotide-binding protein G(I)/G(S)/G(O) subunit gamma-T2 [K04549]
- Grk4 (14772): G protein-coupled receptor kinase 4 isoform 1 [K08291; EC 2.7.11.16]
- Grk5 (14773): G protein-coupled receptor kinase 5 [K08291; EC 2.7.11.16]
- Kcnj3 (16519): G protein-activated inward rectifier potassium channel 1 isoform 1 [K04997]
- Kcnj5 (16521): G protein-activated inward rectifier potassium channel 4 isoform 1 [K04999]
- Kcnj6 (16522): G protein-activated inward rectifier potassium channel 2 isoform Girk2-1 [K05000]
- Kcnj9 (16524): G protein-activated inward rectifier potassium channel 3 [K05002]
- Oprm1 (18390): mu-type opioid receptor isoform MOR-1 [K04215]
- Pde1a (18573): dual specificity calcium/calmodulin-dependent 3',5'-cyclic nucleotide phosphodiesterase 1A isoform 2 [K13755; EC 3.1.4.17]
- Pde1b (18574): dual specificity calcium/calmodulin-dependent 3',5'-cyclic nucleotide phosphodiesterase 1B isoform 1 [K13755; EC 3.1.4.17]
- Pde1c (18575): dual specificity calcium/calmodulin-dependent 3',5'-cyclic nucleotide phosphodiesterase 1C isoform d [K13755; EC 3.1.4.17]
- Pde3b (18576): cGMP-inhibited 3',5'-cyclic phosphodiesterase 3B [K13296; EC 3.1.4.17]
- Pde4a (18577): cAMP-specific 3',5'-cyclic phosphodiesterase 4A isoform 5 [K13293; EC 3.1.4.53]
- Pde4b (18578): cAMP-specific 3',5'-cyclic phosphodiesterase 4B isoform 2 [K13293; EC 3.1.4.53]
- Pde7a (18583): high affinity cAMP-specific 3',5'-cyclic phosphodiesterase 7A isoform 1 precursor [K18436; EC 3.1.4.53]
- Pde8a (18584): high affinity cAMP-specific and IBMX-insensitive 3',5'-cyclic phosphodiesterase 8A [K18437; EC 3.1.4.53]
- Prkaca (18747): cAMP-dependent protein kinase catalytic subunit alpha isoform 1 [K04345; EC 2.7.11.11]
- Prkacb (18749): cAMP-dependent protein kinase catalytic subunit beta isoform 1 [K04345; EC 2.7.11.11]
- Prkca (18750): protein kinase C alpha type [K02677; EC 2.7.11.13]
- Prkcb (18751): protein kinase C beta type isoform 2 [K02677, K19662; EC 2.7.11.13, 2.7.11.13]
- Prkcg (18752): protein kinase C gamma type isoform 1 [K19663; EC 2.7.11.13]
- Pde2a (207728): cGMP-dependent 3',5'-cyclic phosphodiesterase isoform 6 [K18283; EC 3.1.4.17]
- Adcy2 (210044): adenylate cyclase type 2 [K08042; EC 4.6.1.1]
- Gabrp (216643): gamma-aminobutyric acid receptor subunit pi precursor [K05189]
- Arrb2 (216869): beta-arrestin-2 isoform b [K04439]
- Pde8b (218461): high affinity cAMP-specific and IBMX-insensitive 3',5'-cyclic phosphodiesterase 8B isoform 1 [K18437; EC 3.1.4.53]
- Slc32a1 (22348): vesicular inhibitory amino acid transporter [K15015]
- Adcy5 (224129): adenylate cyclase type 5 isoform 1 [K08045; EC 4.6.1.1]
- Pde4d (238871): cAMP-specific 3',5'-cyclic phosphodiesterase 4D isoform 1 [K13293; EC 3.1.4.53]
- Pde10a (23984): cAMP and cAMP-inhibited cGMP 3',5'-cyclic phosphodiesterase 10A isoform 1 [K18438; EC 3.1.4.17, 3.1.4.35]
- Pde11a (241489): dual 3',5'-cyclic-AMP and -GMP phosphodiesterase 11A [K13298; EC 3.1.4.17, 3.1.4.35]
- Gabbr2 (242425): gamma-aminobutyric acid type B receptor subunit 2 precursor [K04615]
- Grk6 (26385): G protein-coupled receptor kinase 6 isoform c [K08291; EC 2.7.11.16]
- Pde7b (29863): cAMP-specific 3',5'-cyclic phosphodiesterase 7B isoform 2 [K18436; EC 3.1.4.53]
- Grk3 (320129): beta-adrenergic receptor kinase 2 isoform 1 [K00910; EC 2.7.11.15]
- Gabrr3 (328699): gamma-aminobutyric acid receptor subunit rho-3 precursor [K05190]
- Adcy1 (432530): adenylate cyclase type 1 [K08041; EC 4.6.1.1]
- Gabbr1 (54393): gamma-aminobutyric acid type B receptor subunit 1 isoform 1 precursor [K04615]
- Pde3a (54611): cGMP-inhibited 3',5'-cyclic phosphodiesterase 3A [K19021; EC 3.1.4.17]
- Gabrq (57249): gamma-aminobutyric acid receptor subunit theta isoform b precursor [K05192]
- Gng13 (64337): guanine nucleotide-binding protein G(I)/G(S)/G(O) subunit gamma-13 [K04547]
- Gng11 (66066): guanine nucleotide-binding protein G(I)/G(S)/G(O) subunit gamma-11 [K04546]

## Compounds on the reference map, across all species
AMP; Calcium cation; Adenosine; Potassium cation; 4-Aminobutanoate; 3',5'-Cyclic AMP; Cl-; Dopamine

## Related pathways
- GABAergic synapse; Dopaminergic synapse

## References
- Bailey CP and Connor M. Opioids: cellular mechanisms of tolerance and physical dependence. Curr Opin Pharmacol 5:60-8 (2005) doi:10.1016/j.coph.2004.08.012
- Williams JT et al. Cellular and synaptic adaptations mediating opioid dependence. Physiol Rev 81:299-343 (2001) doi:10.1152/physrev.2001.81.1.299
- Gintzler AR and Chakrabarti S. Post-opioid receptor adaptations to chronic morphine; altered functionality and associations of signaling molecules. Life Sci 79:717-22 (2006) doi:10.1016/j.lfs.2006.02.016
- Bonci A and Williams JT. A common mechanism mediates long-term changes in synaptic transmission after chronic cocaine and morphine. Neuron 16:631-9 (1996) PMID:8785060
- Liu JG and Anand KJ. Protein kinases modulate the cellular adaptations associated with opioid tolerance and dependence. Brain Res Brain Res Rev 38:1-19 (2001) doi:10.1016/S0165-0173(01)00057-1
- Shoji Y et al. Presynaptic inhibition of GABA(B)-mediated synaptic potentials in the ventral tegmental area during morphine withdrawal. J Neurosci 19:2347-55 (1999) doi:10.1523/JNEUROSCI.19-06-02347.1999
- Zhang Y et al. Morphine: a protective or destructive role in neurons? Neuroscientist 14:561-70 (2008) doi:10.1177/1073858408314434
- Tso PH and Wong YH. Molecular basis of opioid dependence: role of signal regulation by G-proteins. Clin Exp Pharmacol Physiol 30:307-16 (2003) doi:10.1046/j.1440-1681.2003.03835.x
- Johnson SW and North RA. Opioids excite dopamine neurons by hyperpolarization of local interneurons. J Neurosci 12:483-8 (1992) PMID:1346804
- Madhavan A et al. Opioid-Induced GABA potentiation after chronic morphine attenuates the rewarding effects of opioids in the ventral tegmental area. J Neurosci 30:14029-35 (2010) doi:10.1523/JNEUROSCI.3366-10.2010
- Bonci A and Williams JT. Increased probability of GABA release during withdrawal from morphine. J Neurosci 17:796-803 (1997) PMID:8987801
- Morikawa H and Paladini CA. Dynamic regulation of midbrain dopamine neuron activity: intrinsic, synaptic, and plasticity mechanisms. Neuroscience 198:95-111 (2011) doi:10.1016/j.neuroscience.2011.08.023
- Xi ZX and Stein EA. GABAergic mechanisms of opiate reinforcement . Alcohol Alcohol 37:485-94 (2002) doi:10.1093/alcalc/37.5.485
- Kalivas PW. Neurotransmitter regulation of dopamine neurons in the ventral tegmental area. Brain Res Brain Res Rev 18:75-113 (1993) PMID:8096779
- Jalabert M et al. Neuronal circuits underlying acute morphine action on dopamine neurons. Proc Natl Acad Sci U S A 108:16446-50 (2011) doi:10.1073/pnas.1105418108
- Chakrabarti S and Gintzler AR. Phosphorylation of Gbeta is augmented by chronic morphine and enhances Gbetagamma stimulation of adenylyl cyclase activity. Brain Res Mol Brain Res 119:144-51 (2003) doi:10.1016/j.molbrainres.2003.09.002
- Ferrer-Alcon M et al. Decreased immunodensities of micro-opioid receptors, receptor kinases GRK 2/6 and beta-arrestin-2 in postmortem brains of opiate addicts. Brain Res Mol Brain Res 121:114-22 (2004) doi:10.1016/j.molbrainres.2003.11.009
